Glycolysis in Tessaracoccus flavus

Class: Carbohydrate degradation. Proteins placed by automatic annotation (unreviewed entries).

Sub-pathway: D-glyceraldehyde 3-phosphate and glycerone phosphate from D-glucose
Step 2 of 4: glucose-6-phosphate isomerase (EC 5.3.1.9). Genes: pgi (RPIT_00620, A0A1Q2CBL4)
  alpha-D-glucose 6-phosphate = beta-D-fructose 6-phosphate [RHEA:11816]
Step 3 of 4: diphosphate--fructose-6-phosphate 1-phosphotransferase (EC 2.7.1.90). Genes: pfp (RPIT_05755, A0A1Q2CE52)
  beta-D-fructose 6-phosphate + diphosphate = beta-D-fructose 1,6-bisphosphate + phosphate + H(+) [RHEA:13613]
Step 3 of 4: 6-phosphofructokinase (EC 2.7.1.11). Genes: pfkA (RPIT_00675, A0A1Q2CBM5), RPIT_05260 (A0A1Q2CDU4)
  beta-D-fructose 6-phosphate + ATP = beta-D-fructose 1,6-bisphosphate + ADP + H(+) [RHEA:16109]
Step 4 of 4: fructose-bisphosphate aldolase (EC 4.1.2.13). Genes: RPIT_11555 (A0A1Q2CGX3)
  beta-D-fructose 1,6-bisphosphate = D-glyceraldehyde 3-phosphate + dihydroxyacetone phosphate [RHEA:14729]

Sub-pathway: D-glyceraldehyde 3-phosphate from glycerone phosphate
Step 1 of 1: triose-phosphate isomerase (EC 5.3.1.1). Genes: tpiA (RPIT_04220, A0A1Q2CDE1)
  D-glyceraldehyde 3-phosphate = dihydroxyacetone phosphate [RHEA:18585]

Sub-pathway: pyruvate from D-glyceraldehyde 3-phosphate
Step 2 of 5: phosphoglycerate kinase (EC 2.7.2.3). Genes: pgk (RPIT_04215, A0A1Q2CDJ2)
  (2R)-3-phosphoglycerate + ATP = (2R)-3-phospho-glyceroyl phosphate + ADP [RHEA:14801]
Step 3 of 5: phosphoglycerate mutase (2,3-diphosphoglycerate-dependent) (EC 5.4.2.11); phosphoglycerate mutase (2,3-diphosphoglycerate-independent) (EC 5.4.2.12). Genes: gpmA (RPIT_11330, A0A1Q2CGT2), RPIT_11325 (A0A1Q2CGT4)
  (2R)-2-phosphoglycerate = (2R)-3-phosphoglycerate [RHEA:15901]
Step 4 of 5: phosphopyruvate hydratase (EC 4.2.1.11). Genes: eno (RPIT_10705, A0A1Q2CGN5)
  (2R)-2-phosphoglycerate = phosphoenolpyruvate + H2O [RHEA:10164]
Step 5 of 5: pyruvate kinase (EC 2.7.1.40). Genes: RPIT_04080 (A0A1Q2CD90)
  pyruvate + ATP = phosphoenolpyruvate + ADP + H(+) [RHEA:18157]

Not placed at a step:
Other members. Genes: RPIT_09190 (A0A1Q2CFR5)
